Citrate cycle (TCA cycle) in unclassified Coprococcus (metagenomic species pangenome msp_1388)
Subsystem of Gut microbiome atlas model msp_1388, a genome-scale metabolic model of unclassified Coprococcus (metagenomic species pangenome msp_1388). It holds 4 reactions.
The model file names no subsystems; reactions are grouped by the subsystem or pathway that their identifiers have in BiGG, VMH, KEGG or MetaCyc, so a group may be only a fragment of its pathway.

- ATP + Pyruvate + H2CO3 <-> ADP + Phosphate + Oxaloacetate + H+ in the cytosol. Pyruvate:carbon-dioxide ligase (ADP-forming) (EC 6.4.1.1), no gene assigned.
- L-Malate <-> H2O + Fumarate in the cytosol. (S)-Malate hydro-lyase (EC 4.2.1.2), no gene assigned.
- Succinate + Q <-> Fumarate + QH2 in the cytosol. Succinate:ubiquinone oxidoreductase (EC 1.3.5.1), no gene assigned.
- CoA + 2-Oxoglutarate + 2 Oxidizedferredoxin -> CO2 + 2 H+ + Succinyl-CoA + 2 Reducedferredoxin in the cytosol. 2-oxoglutarate:ferredoxin oxidoreductase (decarboxylating) (EC 1.2.7.3), no gene assigned.